Lysine biosynthesis - Colletotrichum destructivum
KEGG pathway cdet00300
Organism: Colletotrichum destructivum (Eukaryotes > Fungi > Ascomycetes > Sordariomycetes)
Derived from the reference map by orthology, which does not show that the pathway is active here.
Class: Metabolism > Amino acid metabolism

Lysine biosynthesis, AAA pathway, 2-oxoglutarate => 2-aminoadipate => lysine (module M00030, complete in this genome):
1. 2-Oxoglutarate + Acetyl-CoA => (R)-2-Hydroxybutane-1,2,4-tricarboxylate. Acetyl-CoA + H2O + 2-Oxoglutarate <=> (R)-2-Hydroxybutane-1,2,4-tricarboxylate + CoA (R00271, EC 2.3.3.14). Catalysed by homocitrate synthase: CDEST_12317 (87948817).
2. (R)-2-Hydroxybutane-1,2,4-tricarboxylate <=> (Z)-But-1-ene-1,2,4-tricarboxylate. (R)-2-Hydroxybutane-1,2,4-tricarboxylate <=> (Z)-But-1-ene-1,2,4-tricarboxylate + H2O (R03444, EC 4.2.1.-). Catalysed by homoaconitase: CDEST_13812 (87950312).
3. (Z)-But-1-ene-1,2,4-tricarboxylate <=> Homoisocitrate. Homoisocitrate <=> (Z)-But-1-ene-1,2,4-tricarboxylate + H2O (R04371, EC 4.2.1.36). Catalysed by homoaconitate hydratase: CDEST_04540 (87941043), CDEST_07054 (87943557).
4. Homoisocitrate <=> 2-Oxoadipate. Homoisocitrate + NAD+ <=> 2-Oxoadipate + CO2 + NADH + H+ (R01934, EC 1.1.1.87). Catalysed by homoisocitrate dehydrogenase: CDEST_12805 (87949305).
5. 2-Oxoadipate <=> L-2-Aminoadipate. L-2-Aminoadipate + 2-Oxoglutarate <=> 2-Oxoadipate + L-Glutamate (R01939, EC 2.6.1.39). Catalysed by aromatic amino acid aminotransferase I / 2-aminoadipate transaminase: CDEST_02695 (87939198).
6. L-2-Aminoadipate => L-2-Aminoadipate adenylate. L-2-Aminoadipate + ATP <=> L-2-Aminoadipate adenylate + Diphosphate (R03098, EC 1.2.1.95). Catalysed by L-2-aminoadipate reductase: CDEST_06967 (87943470).
7. L-2-Aminoadipate adenylate => alpha-Aminoadipoyl-S-acyl enzyme. L-2-Aminoadipate adenylate + Holo-Lys2 <=> alpha-Aminoadipoyl-S-acyl enzyme + AMP (R04863, EC 1.2.1.95). Catalysed by L-2-aminoadipate reductase: CDEST_06967.
8. alpha-Aminoadipoyl-S-acyl enzyme => L-2-Aminoadipate 6-semialdehyde. alpha-Aminoadipoyl-S-acyl enzyme + NADPH + H+ <=> L-2-Aminoadipate 6-semialdehyde + Holo-Lys2 + NADP+ (R04390, EC 1.2.1.95). Catalysed by L-2-aminoadipate reductase: CDEST_06967.
9. L-2-Aminoadipate 6-semialdehyde <=> N6-(L-1,3-Dicarboxypropyl)-L-lysine. N6-(L-1,3-Dicarboxypropyl)-L-lysine + NADP+ + H2O <=> L-Glutamate + L-2-Aminoadipate 6-semialdehyde + NADPH + H+ (R02315, EC 1.5.1.10). Catalysed by saccharopine dehydrogenase (NADP+, L-glutamate forming): CDEST_01606 (87938109), CDEST_13538 (87950038).
10. N6-(L-1,3-Dicarboxypropyl)-L-lysine <=> L-Lysine. N6-(L-1,3-Dicarboxypropyl)-L-lysine + NAD+ + H2O <=> L-Lysine + 2-Oxoglutarate + NADH + H+ (R00715, EC 1.5.1.7). Catalysed by saccharopine dehydrogenase (NAD+, L-lysine forming): CDEST_12291 (87948791).

Further reactions:
* L-Aspartate => 4-Phospho-L-aspartate. ATP + L-Aspartate <=> ADP + 4-Phospho-L-aspartate (R00480, EC 2.7.2.4). Catalysed by aspartate kinase: CDEST_04965 (87941468), CDEST_11464 (87947964).
* 4-Phospho-L-aspartate => L-Aspartate 4-semialdehyde. L-Aspartate 4-semialdehyde + Orthophosphate + NADP+ <=> 4-Phospho-L-aspartate + NADPH + H+ (R02291, EC 1.2.1.11). Catalysed by aspartate-semialdehyde dehydrogenase: CDEST_14594 (87951094).
* L-Aspartate 4-semialdehyde => (2S,4S)-4-Hydroxy-2,3,4,5-tetrahydrodipicolinate. L-Aspartate 4-semialdehyde + Pyruvate <=> (2S,4S)-4-Hydroxy-2,3,4,5-tetrahydrodipicolinate + H2O (R10147, EC 4.3.3.7). Catalysed by 4-hydroxy-tetrahydrodipicolinate synthase: CDEST_05853 (87942356).
* L-Homoserine <=> L-Aspartate 4-semialdehyde. L-Homoserine + NAD+ <=> L-Aspartate 4-semialdehyde + NADH + H+ (R01773, EC 1.1.1.3). Catalysed by homoserine dehydrogenase: CDEST_11230 (87947730).
* L-Homoserine <=> L-Aspartate 4-semialdehyde. L-Homoserine + NADP+ <=> L-Aspartate 4-semialdehyde + NADPH + H+ (R01775, EC 1.1.1.3). Catalysed by homoserine dehydrogenase: CDEST_11230.

Modules complete in this genome:
* Lysine biosynthesis, AAA pathway, 2-oxoglutarate => 2-aminoadipate => lysine (M00030)
* Lysine biosynthesis, 2-oxoglutarate => 2-oxoadipate (M00433)
